Organism: Rattus norvegicus (translated from human by orthology)

Regulation collected from pathway and interaction resources:
- A0A0G2JSI8 regulates transcription of [this gene product] [HTRIdb; PMID 20610535]
- Cebpb (CCAAT/enhancer-binding protein beta) induces transcription of [this gene product] [ORegAnno, DoRothEA confidence D; PMID 15755877]
- Sp1 (Transcription factor Sp1) induces transcription of [this gene product] [ExTRI, NTNU.Curated, TRRUST, DoRothEA confidence D; PMID 19148275]
- Zfp202 represses transcription of [this gene product] [ExTRI, NTNU.Curated, TRRUST, DoRothEA confidence D; PMID 19148275]

Target: Amacr
Identifier: Q7TP08